MapMan bin: Cellular respiration > oxidative phosphorylation > ATP synthase complex > membrane MF0 subcomplex > subunit b
Species: Oropetium thomaeum
Database: MapMan bin assignment (PLAZA 5.0)
Identifier: 2.4.6.1.2
Parent bin: Cellular respiration > oxidative phosphorylation > ATP synthase complex > membrane MF0 subcomplex

Genes assigned to this bin (2):
- Ot_Un160_gn40282
- Ot_Un163_gn40352
